Purine metabolism - Isoalcanivorax pacificus
KEGG pathway apac00230
Organism: Isoalcanivorax pacificus (Prokaryotes > Bacteria > other Gammaproteobacteria > Isoalcanivorax)
Genes are placed on KEGG's reference pathway by orthology. The organism may not use every step.
Class: Metabolism > Nucleotide metabolism

De novo purine biosynthesis, PRPP + glutamine => IMP (module M00048, complete in this genome)
1. 5-Phospho-alpha-D-ribose 1-diphosphate + L-Glutamine => 5-Phosphoribosylamine. 5-Phosphoribosylamine + Diphosphate + L-Glutamate <=> L-Glutamine + 5-Phospho-alpha-D-ribose 1-diphosphate + H2O (R01072, EC 2.4.2.14). Catalysed by amidophosphoribosyltransferase: S7S_08270.
2. 5-Phosphoribosylamine => 5'-Phosphoribosylglycinamide. ATP + 5-Phosphoribosylamine + Glycine <=> ADP + Orthophosphate + 5'-Phosphoribosylglycinamide (R04144, EC 6.3.4.13). Catalysed by phosphoribosylamine---glycine ligase: S7S_13965.
3. 5'-Phosphoribosylglycinamide => 5'-Phosphoribosyl-N-formylglycinamide. 10-Formyltetrahydrofolate + 5'-Phosphoribosylglycinamide <=> Tetrahydrofolate + 5'-Phosphoribosyl-N-formylglycinamide (R04325, EC 2.1.2.2). Catalysed by phosphoribosylglycinamide formyltransferase 1: S7S_11575. Alternatively: Formate + ATP + 5'-Phosphoribosylglycinamide <=> ADP + Orthophosphate + 5'-Phosphoribosyl-N-formylglycinamide (R06974, EC 6.3.1.21). Catalysed by phosphoribosylglycinamide formyltransferase 2: purT (S7S_04085).
4. 5'-Phosphoribosyl-N-formylglycinamide => 2-(Formamido)-N1-(5'-phosphoribosyl)acetamidine. ATP + 5'-Phosphoribosyl-N-formylglycinamide + L-Glutamine + H2O <=> ADP + Orthophosphate + 2-(Formamido)-N1-(5'-phosphoribosyl)acetamidine + L-Glutamate (R04463, EC 6.3.5.3). Catalysed by phosphoribosylformylglycinamidine synthase: S7S_04100.
5. 2-(Formamido)-N1-(5'-phosphoribosyl)acetamidine => Aminoimidazole ribotide. ATP + 2-(Formamido)-N1-(5'-phosphoribosyl)acetamidine <=> ADP + Orthophosphate + Aminoimidazole ribotide (R04208, EC 6.3.3.1). Catalysed by phosphoribosylformylglycinamidine cyclo-ligase: S7S_11570.
6. Aminoimidazole ribotide => 5-Carboxyamino-1-(5-phospho-D-ribosyl)imidazole. ATP + Aminoimidazole ribotide + HCO3- <=> ADP + Orthophosphate + 5-Carboxyamino-1-(5-phospho-D-ribosyl)imidazole (R07404, EC 6.3.4.18). Catalysed by 5-(carboxyamino)imidazole ribonucleotide synthase: S7S_16275.
7. 5-Carboxyamino-1-(5-phospho-D-ribosyl)imidazole <=> 1-(5-Phospho-D-ribosyl)-5-amino-4-imidazolecarboxylate (R07405, EC 5.4.99.18). Catalysed by 5-(carboxyamino)imidazole ribonucleotide mutase: S7S_16270.
8. 1-(5-Phospho-D-ribosyl)-5-amino-4-imidazolecarboxylate <=> 1-(5'-Phosphoribosyl)-5-amino-4-(N-succinocarboxamide)-imidazole. ATP + 1-(5-Phospho-D-ribosyl)-5-amino-4-imidazolecarboxylate + L-Aspartate <=> ADP + Orthophosphate + 1-(5'-Phosphoribosyl)-5-amino-4-(N-succinocarboxamide)-imidazole (R04591, EC 6.3.2.6). Catalysed by phosphoribosylaminoimidazole-succinocarboxamide synthase: S7S_06440.
9. 1-(5'-Phosphoribosyl)-5-amino-4-(N-succinocarboxamide)-imidazole <=> 1-(5'-Phosphoribosyl)-5-amino-4-imidazolecarboxamide. 1-(5'-Phosphoribosyl)-5-amino-4-(N-succinocarboxamide)-imidazole <=> Fumarate + 1-(5'-Phosphoribosyl)-5-amino-4-imidazolecarboxamide (R04559, EC 4.3.2.2). Catalysed by adenylosuccinate lyase: S7S_08890.
10. 1-(5'-Phosphoribosyl)-5-amino-4-imidazolecarboxamide => 1-(5'-Phosphoribosyl)-5-formamido-4-imidazolecarboxamide. 10-Formyltetrahydrofolate + 1-(5'-Phosphoribosyl)-5-amino-4-imidazolecarboxamide <=> Tetrahydrofolate + 1-(5'-Phosphoribosyl)-5-formamido-4-imidazolecarboxamide (R04560, EC 2.1.2.3). Catalysed by phosphoribosylaminoimidazolecarboxamide formyltransferase / IMP cyclohydrolase: S7S_13960.
11. 1-(5'-Phosphoribosyl)-5-formamido-4-imidazolecarboxamide <=> IMP. IMP + H2O <=> 1-(5'-Phosphoribosyl)-5-formamido-4-imidazolecarboxamide (R01127, EC 3.5.4.10). Catalysed by phosphoribosylaminoimidazolecarboxamide formyltransferase / IMP cyclohydrolase: S7S_13960.

Guanine ribonucleotide biosynthesis, IMP => GDP,GTP (module M00050, complete in this genome)
1. IMP => Xanthosine 5'-phosphate. IMP + NAD+ + H2O <=> Xanthosine 5'-phosphate + NADH + H+ (R01130, EC 1.1.1.205). Catalysed by IMP dehydrogenase: S7S_03805.
2. Xanthosine 5'-phosphate => GMP. ATP + Xanthosine 5'-phosphate + Ammonia <=> AMP + Diphosphate + GMP (R01230, EC 6.3.5.2). Catalysed by GMP synthase (glutamine-hydrolysing): S7S_11200, guaA (S7S_03810). Alternatively: ATP + Xanthosine 5'-phosphate + L-Glutamine + H2O <=> AMP + Diphosphate + GMP + L-Glutamate (R01231, EC 6.3.5.2). Catalysed by GMP synthase (glutamine-hydrolysing): S7S_11200, guaA.
3. GMP <=> GDP. ATP + GMP <=> ADP + GDP (R00332, EC 2.7.4.8). Catalysed by guanylate kinase: S7S_00285.
4. GDP <=> GTP. ATP + GDP <=> ADP + GTP (R00330, EC 2.7.4.6). Catalysed by nucleoside-diphosphate kinase: S7S_03740.

Adenine ribonucleotide biosynthesis, IMP => ADP,ATP (module M00049, complete in this genome)
1. IMP => N6-(1,2-Dicarboxyethyl)-AMP. GTP + IMP + L-Aspartate <=> GDP + Orthophosphate + N6-(1,2-Dicarboxyethyl)-AMP (R01135, EC 6.3.4.4). Catalysed by adenylosuccinate synthase: S7S_15720.
2. N6-(1,2-Dicarboxyethyl)-AMP => AMP. N6-(1,2-Dicarboxyethyl)-AMP <=> Fumarate + AMP (R01083, EC 4.3.2.2). Catalysed by adenylosuccinate lyase: S7S_08890.
3. AMP <=> ADP. ATP + AMP <=> 2 ADP (R00127, EC 2.7.4.3). Catalysed by adenylate kinase: adk (S7S_12285).
4. ADP <=> ATP. ATP + NDP <=> ADP + Nucleoside triphosphate (R00331, EC 2.7.4.6). Catalysed by nucleoside-diphosphate kinase: S7S_03740.

Deoxyribonucleotide biosynthesis, ADP/GDP/CDP/UDP => dATP/dGTP/dCTP/dUTP (module M00053, complete in this genome)
1. ADP => dADP. dADP + Thioredoxin disulfide + H2O <=> Thioredoxin + ADP (R02017, EC 1.17.4.1). Catalysed by ribonucleoside-diphosphate reductase alpha chain: S7S_05865; ribonucleoside-diphosphate reductase beta chain: S7S_05860.
2. dADP <=> dATP. ATP + dADP <=> ADP + dATP (R01137, EC 2.7.4.6). Catalysed by nucleoside-diphosphate kinase: S7S_03740.
3. New starting compound: GDP => dGDP. dGDP + Thioredoxin disulfide + H2O <=> GDP + Thioredoxin (R02019, EC 1.17.4.1). Catalysed by ribonucleoside-diphosphate reductase alpha chain: S7S_05865; ribonucleoside-diphosphate reductase beta chain: S7S_05860.
4. dGDP <=> dGTP. ATP + dGDP <=> ADP + dGTP (R01857, EC 2.7.4.6). Catalysed by nucleoside-diphosphate kinase: S7S_03740.
5. New starting compound: CDP => dCDP. dCDP + Thioredoxin disulfide + H2O <=> Thioredoxin + CDP (R02024, EC 1.17.4.1). Catalysed by ribonucleoside-diphosphate reductase alpha chain: S7S_05865; ribonucleoside-diphosphate reductase beta chain: S7S_05860.
6. dCDP => dCTP. ATP + dCDP <=> ADP + dCTP (R02326, EC 2.7.4.6). Catalysed by nucleoside-diphosphate kinase: S7S_03740.
7. New starting compound: UDP => dUDP. dUDP + Thioredoxin disulfide + H2O <=> Thioredoxin + UDP (R02018, EC 1.17.4.1). Catalysed by ribonucleoside-diphosphate reductase alpha chain: S7S_05865; ribonucleoside-diphosphate reductase beta chain: S7S_05860.
8. dUDP => dUTP. ATP + dUDP <=> ADP + dUTP (R02331, EC 2.7.4.6). Catalysed by nucleoside-diphosphate kinase: S7S_03740.

Adenine ribonucleotide degradation, AMP => Urate (module M00958, partly present)
1. AMP => IMP. Reaction R00181. No gene is listed for this step.
2. IMP => Inosine. IMP + H2O <=> Inosine + Orthophosphate (R01126, EC 3.1.3.5, 3.1.3.-). Catalysed by 5'-nucleotidase: S7S_09630; 5'/3'-nucleotidase: S7S_07275; 5'-nucleotidase / UDP-sugar diphosphatase: S7S_07785; GMP/IMP 5'-nucleotidase: S7S_01355.
3. From the substrate of step 1: AMP => Adenosine. AMP + H2O <=> Adenosine + Orthophosphate (R00183, EC 3.1.3.5). Catalysed by 5'-nucleotidase: S7S_09630; 5'/3'-nucleotidase: S7S_07275; 5'-nucleotidase / UDP-sugar diphosphatase: S7S_07785.
4. Adenosine => Inosine. Adenosine + H2O <=> Inosine + Ammonia (R01560, EC 3.5.4.4). Catalysed by purine-nucleoside/S-methyl-5'-thioadenosine phosphorylase / adenosine deaminase: S7S_03300.
5. Inosine <=> Hypoxanthine. Inosine + Orthophosphate <=> Hypoxanthine + alpha-D-Ribose 1-phosphate (R01863, EC 2.4.2.1). Catalysed by purine-nucleoside/S-methyl-5'-thioadenosine phosphorylase / adenosine deaminase: S7S_03300; purine/pyrimidine-nucleoside phosphorylase: S7S_08295.
6. Hypoxanthine => Xanthine. Reaction R01768 or R01769. No gene is listed for this step.
7. Xanthine => Urate. Reaction R02103 or R02107. No gene is listed for this step.

Guanine ribonucleotide degradation, GMP => Urate (module M00959, partly present)
1. GMP => Guanosine. GMP + H2O <=> Guanosine + Orthophosphate (R01227, EC 3.1.3.5, 3.1.3.-). Catalysed by 5'-nucleotidase: S7S_09630; 5'/3'-nucleotidase: S7S_07275; 5'-nucleotidase / UDP-sugar diphosphatase: S7S_07785; GMP/IMP 5'-nucleotidase: S7S_01355.
2. Guanosine <=> Guanine. Guanosine + Orthophosphate <=> Guanine + alpha-D-Ribose 1-phosphate (R02147, EC 2.4.2.1). Catalysed by purine-nucleoside/S-methyl-5'-thioadenosine phosphorylase / adenosine deaminase: S7S_03300; purine/pyrimidine-nucleoside phosphorylase: S7S_08295.
3. Guanine => Xanthine. Reaction R01676. No gene is listed for this step.
4. Xanthine => Urate. Reaction R02103 or R02107. No gene is listed for this step.

Further reactions
D-Ribose 5-phosphate => 5-Phospho-alpha-D-ribose 1-diphosphate. ATP + D-Ribose 5-phosphate <=> AMP + 5-Phospho-alpha-D-ribose 1-diphosphate (R01049, EC 2.7.6.1). Catalysed by ribose-phosphate pyrophosphokinase: S7S_13170.
Hypoxanthine => IMP. IMP + Diphosphate <=> Hypoxanthine + 5-Phospho-alpha-D-ribose 1-diphosphate (R01132, EC 2.4.2.8). Catalysed by hypoxanthine phosphoribosyltransferase: S7S_10140.
dAMP <=> dADP. ATP + dAMP <=> ADP + dADP (R01547, EC 2.7.4.3). Catalysed by adenylate kinase: adk.
dAMP <=> Deoxyadenosine. dAMP + H2O <=> Deoxyadenosine + Orthophosphate (R02088, EC 3.1.3.5). Catalysed by 5'-nucleotidase: S7S_09630; 5'/3'-nucleotidase: S7S_07275; 5'-nucleotidase / UDP-sugar diphosphatase: S7S_07785.
Adenosine <=> Adenine. Adenosine + Orthophosphate <=> Adenine + alpha-D-Ribose 1-phosphate (R01561, EC 2.4.2.1). Catalysed by purine-nucleoside/S-methyl-5'-thioadenosine phosphorylase / adenosine deaminase: S7S_03300; purine/pyrimidine-nucleoside phosphorylase: S7S_08295.
Xanthine => Xanthosine 5'-phosphate. Xanthosine 5'-phosphate + Diphosphate <=> Xanthine + 5-Phospho-alpha-D-ribose 1-diphosphate (R02142, EC 2.4.2.8). Catalysed by hypoxanthine phosphoribosyltransferase: S7S_10140.
Xanthosine 5'-phosphate => Xanthosine. Xanthosine 5'-phosphate + H2O <=> Xanthosine + Orthophosphate (R02719, EC 3.1.3.5). Catalysed by 5'-nucleotidase: S7S_09630; 5'/3'-nucleotidase: S7S_07275; 5'-nucleotidase / UDP-sugar diphosphatase: S7S_07785.
Xanthosine <=> Xanthine. Xanthosine + Orthophosphate <=> Xanthine + alpha-D-Ribose 1-phosphate (R02297, EC 2.4.2.1). Catalysed by purine/pyrimidine-nucleoside phosphorylase: S7S_08295.
P1,P4-Bis(5'-adenosyl)tetraphosphate => ADP. P1,P4-Bis(5'-adenosyl)tetraphosphate + H2O <=> 2 ADP (R00125, EC 3.6.1.41). Catalysed by bis(5'-nucleosyl)-tetraphosphatase (symmetrical): apaH (S7S_14935).
ATP => AMP. ATP + H2O <=> AMP + Diphosphate (R00087, EC 3.6.1.9). Catalysed by nucleoside triphosphate diphosphatase: S7S_12345.
ATP => 3',5'-Cyclic AMP. ATP <=> 3',5'-Cyclic AMP + Diphosphate (R00089, EC 4.6.1.1). Catalysed by adenylate cyclase: S7S_06880, S7S_03025, S7S_07125.
3',5'-Cyclic AMP => AMP. 3',5'-Cyclic AMP + H2O <=> AMP (R00191, EC 3.1.4.53). Catalysed by 3',5'-cyclic-AMP phosphodiesterase: S7S_02355.
Guanine => GMP. GMP + Diphosphate <=> Guanine + 5-Phospho-alpha-D-ribose 1-diphosphate (R01229, EC 2.4.2.8). Catalysed by hypoxanthine phosphoribosyltransferase: S7S_10140.
dGTP => dGMP. dGTP + H2O <=> dGMP + Diphosphate (R01855, EC 3.6.1.-). Catalysed by XTP/dITP diphosphohydrolase: S7S_17830.
dGMP <=> Deoxyguanosine. dGMP + H2O <=> Deoxyguanosine + Orthophosphate (R01968, EC 3.1.3.5). Catalysed by 5'-nucleotidase: S7S_09630; 5'/3'-nucleotidase: S7S_07275; 5'-nucleotidase / UDP-sugar diphosphatase: S7S_07785.
dGMP <=> dGDP. ATP + dGMP <=> ADP + dGDP (R02090, EC 2.7.4.8). Catalysed by guanylate kinase: S7S_00285.
N6-Succino-2-amino-2'-deoxyadenylate => dZMP. N6-Succino-2-amino-2'-deoxyadenylate <=> dZMP + Fumarate (R12851, EC 4.3.2.2). Catalysed by adenylosuccinate lyase: S7S_08890.
dZMP => dZDP. dZMP + ATP <=> dZDP + ADP (R12852, EC 2.7.4.8). Catalysed by guanylate kinase: S7S_00285.
dZDP => dZTP. dZDP + ATP <=> dZTP + ADP (R12853, EC 2.7.4.6). Catalysed by nucleoside-diphosphate kinase: S7S_03740.
dGTP => Deoxyguanosine. dGTP + H2O <=> Deoxyguanosine + Triphosphate (R01856, EC 3.1.5.1). Catalysed by dGTPase: S7S_17475.
GTP => GMP. GTP + H2O <=> GMP + Diphosphate (R00426, EC 3.6.1.9). Catalysed by nucleoside triphosphate diphosphatase: S7S_12345.
GTP => Guanosine 3'-diphosphate 5'-triphosphate. ATP + GTP <=> AMP + Guanosine 3'-diphosphate 5'-triphosphate (R00429, EC 2.7.6.5). Catalysed by GTP pyrophosphokinase: S7S_12350; GTP diphosphokinase / guanosine-3',5'-bis(diphosphate) 3'-diphosphatase: S7S_00275.
Guanosine 3'-diphosphate 5'-triphosphate <=> Guanosine 3',5'-bis(diphosphate). Guanosine 3'-diphosphate 5'-triphosphate + H2O <=> Guanosine 3',5'-bis(diphosphate) + Orthophosphate (R03409, EC 3.6.1.11, 3.6.1.40). Catalysed by exopolyphosphatase / guanosine-5'-triphosphate,3'-diphosphate pyrophosphatase: S7S_02030.
Guanosine 3',5'-bis(diphosphate) <=> GDP. Guanosine 3',5'-bis(diphosphate) + H2O <=> GDP + Diphosphate (R00336, EC 3.1.7.2). Catalysed by GTP diphosphokinase / guanosine-3',5'-bis(diphosphate) 3'-diphosphatase: S7S_00275.
GTP => 3',5'-Cyclic GMP. GTP <=> 3',5'-Cyclic GMP + Diphosphate (R00434, EC 4.6.1.1). Catalysed by adenylate cyclase: S7S_06880, S7S_03025, S7S_07125.
IDP <=> ITP. ATP + IDP <=> ADP + ITP (R00722, EC 2.7.4.6). Catalysed by nucleoside-diphosphate kinase: S7S_03740.
ITP => IMP. ITP + H2O <=> IMP + Diphosphate (R00720, EC 3.6.1.66). Catalysed by XTP/dITP diphosphohydrolase: S7S_17830; nucleoside triphosphate diphosphatase: S7S_12345.
ADP-ribose => D-Ribose 5-phosphate. ADP-ribose + H2O <=> AMP + D-Ribose 5-phosphate (R01054, EC 3.6.1.13, 3.6.1.-). Catalysed by ADP-ribose diphosphatase: S7S_02345; ADP compounds hydrolase: nudE (S7S_01360).
alpha-D-Ribose 1-phosphate <=> D-Ribose 5-phosphate (R01057, EC 5.4.2.2). Catalysed by phosphomannomutase / phosphoglucomutase: S7S_00400, S7S_10425.
XTP => Xanthosine 5'-phosphate. XTP + H2O <=> Xanthosine 5'-phosphate + Diphosphate (R02720, EC 3.6.1.66). Catalysed by XTP/dITP diphosphohydrolase: S7S_17830.
dIDP <=> dITP. ATP + dIDP <=> ADP + dITP (R03530, EC 2.7.4.6). Catalysed by nucleoside-diphosphate kinase: S7S_03740.
dITP => 2'-Deoxyinosine 5'-phosphate. dITP + H2O <=> 2'-Deoxyinosine 5'-phosphate + Diphosphate (R03531, EC 3.6.1.66). Catalysed by XTP/dITP diphosphohydrolase: S7S_17830.
3'-AMP => Adenosine. 3'-AMP + H2O <=> Adenosine + Orthophosphate (R01562, EC 3.1.3.6). Catalysed by 5'/3'-nucleotidase: S7S_07275.
Guanosine 3'-phosphate => Guanosine. Guanosine 3'-phosphate + H2O <=> Guanosine + Orthophosphate (R02148, EC 3.1.3.6). Catalysed by 5'/3'-nucleotidase: S7S_07275.
Sulfate => Adenylyl sulfate. ATP + Sulfate <=> Diphosphate + Adenylyl sulfate (R00529, EC 2.7.7.4). Catalysed by sulfate adenylyltransferase subunit 1: S7S_10415; sulfate adenylyltransferase subunit 2: S7S_10420.
Adenylyl sulfate => 3'-Phosphoadenylyl sulfate. ATP + Adenylyl sulfate <=> ADP + 3'-Phosphoadenylyl sulfate (R00509, EC 2.7.1.25). Catalysed by adenylylsulfate kinase: S7S_10475.

Modules complete in this genome
De novo purine biosynthesis, PRPP + glutamine => IMP (M00048)
Adenine ribonucleotide biosynthesis, IMP => ADP,ATP (M00049)
Guanine ribonucleotide biosynthesis, IMP => GDP,GTP (M00050)
Deoxyribonucleotide biosynthesis, ADP/GDP/CDP/UDP => dATP/dGTP/dCTP/dUTP (M00053)
PRPP biosynthesis, ribose-5P => PRPP (M00005)
